D-glycero-D-manno-heptose 7-phosphate biosynthesis in Rahnella contaminans

Class: Carbohydrate biosynthesis. Proteins placed by automatic annotation (unreviewed entries).

Sub-pathway: D-glycero-alpha-D-manno-heptose 7-phosphate and D-glycero-beta-D-manno-heptose 7-phosphate from sedoheptulose 7-phosphate
Step 1 of 1: D-sedoheptulose-7-phosphate isomerase (EC 5.3.1.28). Genes: lpcA (GW579_08860, A0A6M2B3Y3)
  2 D-sedoheptulose 7-phosphate = D-glycero-alpha-D-manno-heptose 7-phosphate + D-glycero-beta-D-manno-heptose 7-phosphate [RHEA:27489]
